Klebsiella pneumoniae LS355

Carbohydrate-active enzymes of this genome, by CAZy family (locus or protein name [GenBank protein]).
Taxonomy ID: 573
Lineage: cellular organisms; Bacteria; Pseudomonadati; Pseudomonadota; Gammaproteobacteria; Enterobacterales; Enterobacteriaceae; Klebsiella; complex; Klebsiella pneumoniae
Glycoside Hydrolases (GH) in 61 proteins; GlycosylTransferases (GT) in 49 proteins; Polysaccharide Lyases (PL) in 1 proteins; Carbohydrate Esterases (CE) in 5 proteins; Carbohydrate-Binding Modules (CBM) in 15 proteins

GH1 (8): C0080_22480 [AUN79706.1]; C0080_19910 [AUN79224.1]; C0080_08925 [AUN77213.1]; C0080_22030 [AUN79621.1]; C0080_13875 [AUN78111.1]; C0080_21090 [AUN79442.1]; C0080_18620 [AUN78991.1]; C0080_21180 [AUN79459.1]
GH2 (1): C0080_15680 (LacZ) [AUN78446.1]
GH3 (3): C0080_20590 [AUN79352.1]; C0080_18585 [AUN78984.1]; C0080_10305 [AUN77466.1]
GH4 (7): C0080_15250 [AUN78367.1]; C0080_26035 [AUN80367.1]; C0080_02990 [AUN80431.1]; C0080_17360 [AUN78759.1]; C0080_16975 [AUN78686.1]; C0080_02275 [AUN76004.1]; C0080_00160 [AUN75619.1]
GH5+CBM35 (1): C0080_21185 [AUN79460.1]
GH8 (2): C0080_25315 [AUN80236.1]; C0080_25355 [AUN80243.1]
GH13 (4): C0080_14515 [AUN78231.1]; C0080_11450 [AUN77674.1]; C0080_25620 [AUN80291.1]; C0080_03000 (TreC) [AUN76134.1]
GH18 (1): C0080_17530 [AUN78791.1]
GH23 (5): C0080_04260 [AUN80443.1]; C0080_22755 [AUN79760.1]; C0080_20210 [AUN79282.1]; C0080_12075 [AUN77788.1]; C0080_01965 [AUN75946.1]
GH23+CBM50+CBM50 (1): C0080_05445 [AUN76580.1]
GH24 (1): C0080_17990 [AUN78881.1]
GH31 (2): C0080_26045 [AUN80369.1]; C0080_08950 [AUN77218.1]
GH32 (2): C0080_07095 [AUN76886.1]; C0080_22090 [AUN80600.1]
GH36 (1): C0080_00740 [AUN75727.1]
GH37 (2): C0080_25245 (TreF) [AUN80223.1]; C0080_12085 (TreA) [AUN77790.1]
GH42 (1): C0080_06535 [AUN76782.1]
GH43 (1): C0080_04880 [AUN76477.1]
GH43+CBM91 (2): C0080_22885 [AUN79780.1]; C0080_03605 [AUN76240.1]
GH53 (1): C0080_06530 [AUN76781.1]
GH77 (1): C0080_24810 [AUN80138.1]
GH102 (1): C0080_21675 [AUN79551.1]
GH103 (1): C0080_21005 [AUN79425.1]
GH105 (1): C0080_11615 [AUN77704.1]
GH186 (2): C0080_10085 (MdoG) [AUN77426.1]; C0080_13965 (MdoD) [AUN78129.1]
GHnc (4): C0080_03445 [AUN76213.1]; C0080_10940 [AUN77581.1]; C0080_25610 [AUN80289.1]; C0080_10260 [AUN80498.1]
GT1 (2): C0080_26345 [AUN80645.1]; C0080_11065 [AUN77604.1]
GT2 (12): C0080_25810 [AUN80326.1]; C0080_25820 [AUN80328.1]; C0080_16835 [AUN78664.1]; C0080_18160 [AUN78911.1]; C0080_10090 [AUN77427.1]; C0080_25325 (BcsA) [AUN80237.1]; C0080_18140 [AUN78907.1]; C0080_02325 (PgaC) [AUN76013.1]; C0080_25745 [AUN80315.1]; C0080_25120 [AUN80200.1]; C0080_25375 (BcsA) [AUN80247.1]; C0080_18150 [AUN78909.1]
GT4 (5): C0080_18155 [AUN78910.1]; C0080_18220 [AUN78921.1]; C0080_25800 [AUN80324.1]; C0080_18245 [AUN78925.1]; C0080_25805 [AUN80325.1]
GT4+GT2 (1): C0080_03585 [AUN76237.1]
GT5 (1): C0080_24855 [AUN80147.1]
GT9 (5): C0080_25765 [AUN80319.1]; C0080_25770 [AUN80320.1]; C0080_25795 (RfaQ) [AUN80323.1]; C0080_17645 [AUN78814.1]; C0080_25785 (fragment) [AUN80628.1]
GT19 (1): C0080_05315 [AUN76559.1]
GT20 (1): C0080_11600 [AUN77701.1]
GT26 (1): C0080_01210 [AUN75814.1]
GT28 (1): C0080_04780 (MurG) [AUN76457.1]
GT30 (1): C0080_25815 [AUN80327.1]
GT35 (3): C0080_24815 [AUN80139.1]; C0080_24850 [AUN80146.1]; C0080_09730 [AUN77361.1]
GT51 (4): C0080_23915 [AUN79971.1]; C0080_24715 [AUN80120.1]; C0080_20040 [AUN79250.1]; C0080_05155 (MrcB) [AUN76528.1]
GT56 (1): C0080_01200 [AUN75812.1]
GT73 (1): C0080_25775 [AUN80321.1]
GT83 (1): C0080_25105 [AUN80197.1]
GT111+GT8 (1): C0080_18170 [AUN78913.1]
GT119 (2): C0080_04775 [AUN76456.1]; C0080_07955 [AUN77045.1]
GT120 (1): C0080_01205 [AUN75813.1]
GT121 (2): C0080_25780 [AUN80627.1]; C0080_18250 [AUN78926.1]
PL22 (1): C0080_22115 [AUN79637.1]
CE4 (1): C0080_14745 [AUN78274.1]
CE4+GH153 (1): C0080_02330 (PgaB) [AUN80425.1]
CE8 (1): C0080_08600 [AUN77150.1]
CE9 (1): C0080_08115 [AUN77070.1]
CE11 (1): C0080_04810 (LpxC) [AUN76463.1]
CBM34+GH13 (1): C0080_06080 [AUN76694.1]
CBM41+CBM48+GH13 (1): C0080_05130 [AUN76524.1]
CBM48+GH13 (2): C0080_24865 [AUN80149.1]; C0080_24870 [AUN80150.1]
CBM50 (4): C0080_22405 [AUN79691.1]; C0080_11705 [AUN77722.1]; C0080_15080 [AUN78337.1]; C0080_21355 [AUN79490.1]
CBM50+CBM50 (2): C0080_16720 [AUN78643.1]; C0080_16735 [AUN78645.1]